Organism: Mimulus guttatus
Source: PlantRegMap
Method: promoter motif matches that lie in conserved elements or pass the FunTFBS conservation filter

Targets with a functional binding site (FunTFBS) (1):
Migut.L00134

Targets with a motif in a conserved element (32):
Migut.A00177 Migut.A00311 Migut.B00172 Migut.B00414 Migut.B00502 Migut.B01506 Migut.B01647 Migut.C00621 Migut.D00811 Migut.D02076 Migut.D02226 Migut.F02119 Migut.G00290 Migut.H00410 Migut.H00862 Migut.H01565 Migut.H01940 Migut.I00707 Migut.J00178 Migut.J00653 Migut.J01449 Migut.K00319 Migut.K00425 Migut.K00779 Migut.K01409
Migut.L01232 Migut.M01443 Migut.M01724 Migut.N01219 Migut.N01380 Migut.N02182 Migut.N03281

Regulon: Migut.E00625 targets
